Histidine metabolism - Zerene cesonia (dogface butterfly)
KEGG pathway zce00340
Organism: Zerene cesonia (dogface butterfly) (Eukaryotes > Animals > Insects > Lepidoptera)
Derived from the reference map by orthology, which does not show that the pathway is active here.
Class: Metabolism > Amino acid metabolism

[Reactions]
  Imidazole-4-acetaldehyde => Imidazole-4-acetate. Imidazole-4-acetaldehyde + NAD+ + H2O <=> Imidazole-4-acetate + NADH + H+ (R04065, EC 1.2.1.3). Catalysed by aldehyde dehydrogenase (NAD+): 119834169, 119834170, Aldh (119839577), 119840416, 119840434, 119840571; aldehyde dehydrogenase family 7 member A1: Aldh7A1 (119835078).
  Carnosine => L-Histidine. Carnosine + H2O <=> beta-Alanine + L-Histidine (R01166, EC 3.4.13.18). Catalysed by cytosolic nonspecific dipeptidase: Cndp2 (119830040).
  L-Histidine => Histamine. L-Histidine <=> Histamine + CO2 (R01167, EC 4.1.1.22). Catalysed by histidine decarboxylase: Hdc (119836418).
  Methylimidazole acetaldehyde => Methylimidazoleacetic acid. Methylimidazole acetaldehyde + NAD+ + H2O <=> Methylimidazoleacetic acid + NADH + H+ (R04996, EC 1.2.1.5). Catalysed by aldehyde dehydrogenase (NAD(P)+): Aldh-III (119832101).
  Carnosine => beta-Alanyl-N(pi)-methyl-L-histidine. S-Adenosyl-L-methionine + Carnosine <=> S-Adenosyl-L-homocysteine + beta-Alanyl-N(pi)-methyl-L-histidine (R02144, EC 2.1.1.22). Catalysed by carnosine N-methyltransferase: 119836452.
